Upstream protein: S1PR1
Organism: Homo sapiens
Modification: phosphorylation
Evidence: text mining, prediction, high-throughput screens or automatic expansion of pathway diagrams; not curated as such by hand; the effect may be indirect
Protein name: Sphingosine 1-phosphate receptor 1

Proteins and sites reported downstream:
1. BLK: Tyr389 [NCI-PID; PMID 11230698, 11709084, 11726541, 17349748]
2. FGR: Tyr412 [NCI-PID; PMID 11230698, 11709084, 11726541, 17349748]
3. FYN: Tyr420 [NCI-PID; PMID 11230698, 11709084, 11726541, 17349748]
4. GJA1: Ser368 [REACH; PMID 26762268]
5. HCK: Tyr411 [NCI-PID; PMID 11230698, 11709084, 11726541, 17349748]
6. KDR: Tyr951 [REACH; PMID 34690821]
7. LCK: Tyr394 [NCI-PID; PMID 11230698, 11709084, 11726541, 17349748]
8. LYN: Tyr397 [NCI-PID; PMID 11230698, 11709084, 11726541, 17349748]
9. SRC: Tyr419 [NCI-PID; PMID 11230698, 11709084, 11726541, 17349748]
10. YES1: Tyr426 [NCI-PID; PMID 11230698, 11709084, 11726541, 17349748]